Pathway: Methane metabolism - Bartonella krasnovii OE 1-1
KEGG pathway barn00680
Organism: Bartonella krasnovii OE 1-1 (Prokaryotes > Bacteria > Alphaproteobacteria > Bartonella)
The steps and any description are KEGG's general ones. This genome's genes are matched to them by orthology.
Class: Metabolism > Energy metabolism

Serine biosynthesis, glycerate-3P => serine (module M00020, partly present):
1) 3-Phospho-D-glycerate => 3-Phosphonooxypyruvate. 3-Phospho-D-glycerate + NAD+ <=> 3-Phosphonooxypyruvate + NADH + H+ (R01513, EC 1.1.1.95). Catalysed by D-3-phosphoglycerate dehydrogenase / 2-oxoglutarate reductase: D1092_05470.
2) 3-Phosphonooxypyruvate => O-Phospho-L-serine. O-Phospho-L-serine + 2-Oxoglutarate <=> 3-Phosphonooxypyruvate + L-Glutamate (R04173, EC 2.6.1.52). Catalysed by phosphoserine aminotransferase: D1092_00890.
3) O-Phospho-L-serine => L-Serine. Reaction R00582. No gene is listed for this step.

Further reactions:
* Glycine => L-Serine. 5,10-Methylenetetrahydrofolate + Glycine + H2O <=> Tetrahydrofolate + L-Serine (R00945, EC 2.1.2.1). Catalysed by glycine hydroxymethyltransferase: D1092_04860.
* 2-Phospho-D-glycerate <=> Phosphoenolpyruvate. 2-Phospho-D-glycerate <=> Phosphoenolpyruvate + H2O (R00658, EC 4.2.1.11). Catalysed by enolase 1/2/3: D1092_02310.
* Oxaloacetate => (S)-Malate. (S)-Malate + NAD+ <=> Oxaloacetate + NADH + H+ (R00342, EC 1.1.1.37). Catalysed by malate dehydrogenase: mdh (D1092_08620).
* Acetate <=> Acetyl-CoA. ATP + Acetate + CoA <=> AMP + Diphosphate + Acetyl-CoA (R00235, EC 6.2.1.1). Catalysed by acetyl-CoA synthetase: acs (D1092_07945).
* (2R)-3-Sulfolactate => 3-Sulfopyruvate. (2R)-3-Sulfolactate + NAD+ <=> 3-Sulfopyruvate + NADH + H+ (R07136, EC 1.1.1.37). Catalysed by malate dehydrogenase: mdh.
* Glycerone phosphate <=> D-Fructose 1,6-bisphosphate. D-Fructose 1,6-bisphosphate <=> Glycerone phosphate + D-Glyceraldehyde 3-phosphate (R01068, EC 4.1.2.13). Catalysed by fructose-bisphosphate aldolase, class I: D1092_07745.
* D-Fructose 1,6-bisphosphate => D-Fructose 6-phosphate. D-Fructose 1,6-bisphosphate + H2O <=> D-Fructose 6-phosphate + Orthophosphate (R00762, EC 3.1.3.11). Catalysed by fructose-1,6-bisphosphatase II / sedoheptulose-1,7-bisphosphatase: glpX (D1092_03300).
* L-Serine => 5,10-Methylenetetrahydromethanopterin. L-Serine + 5,6,7,8-Tetrahydromethanopterin <=> 5,10-Methylenetetrahydromethanopterin + Glycine + H2O (R09099, EC 2.1.2.1). Catalysed by glycine hydroxymethyltransferase: D1092_04860.
* 2-Phospho-D-glycerate <=> 3-Phospho-D-glycerate (R01518, EC 5.4.2.11). Catalysed by 2,3-bisphosphoglycerate-dependent phosphoglycerate mutase: D1092_06575.
